Carnitine biosynthesis in Takifugu bimaculatus

Class: Amine and polyamine biosynthesis. Proteins placed by automatic annotation (unreviewed entries).

Member: trimethyllysine dioxygenase (EC 1.14.11.8). Genes: fugu_009296 (A0A4Z2B0N4)
  N(6),N(6),N(6)-trimethyl-L-lysine + 2-oxoglutarate + O2 = (3S)-3-hydroxy-N(6),N(6),N(6)-trimethyl-L-lysine + succinate + CO2 [RHEA:14181]
